# DREB2B targets

Organism: Arabidopsis thaliana
Source: PlantRegMap
Method: promoter scan with the factor's binding motif, no further support

Genes with the motif in their promoter (744):
TPI, AT5G12270, AT3G15780, AT5G36690, AT4G01593, AT5G35890, AT3G48620, ADK1, AT1G10000, AT3G03230, AT2G20250, AT3G19740, AT2G16019, HKL3, AXS2, AT3G32896, EULS3, AT1G73750, FdC2, ALMT9, Mfl1, AT3G01430, GSL12, AT4G07786, ACAT2,
AT1G12230, GA3OX4, AT5G16486, AT2G02061, AT1G10300, AT1G79915, AT4G11800, FRI, AT4G08170, AT2G37110, UBP17, AT3G28480, cPT4, LON1, TUA5, MYB3R-5, AT5G08420, AT4G19270, AT5G40000, AT1G47920, AT3G10986, AT5G11900, AT4G14820, GUT15, AT3G02300,
AT1G78265, AT1G31790, PAP21, IPT6, AT3G44400, RECQ4A, AT2G36895, AT3G25060, GOA, REF4, AT2G05590, BBX14, AT4G03620, UBP20, AT3G29130, AT4G10845, TOC64-V, AT5G63370, APC7, AT1G80930, AT1G45015, TOC75-IV, AT1G05136, AT3G05130, AT4G00090,
GPT2, emb2411, AT2G47610, AT4G30780, ENODL16, ABCI17, AT3G14160, AT5G16380, AT1G65070, AT2G24683, AT1G30755, LLG1, AT3G18530, NIC2, AT1G36078, AT3G55780, AT3G22090, AT2G04900, PYL7, AT2G02730, U6-29, BARD1, AT5G06570, AT4G02750, TY1,
AT1G65080, AT1G06960, AT5G47590, AT2G20400, AT3G62840, WAKL5, AT3G13030, AT2G13960, AT1G53233, ARFC1, AT2G41231, AT2G46420, D-CDES, ATS, AT1G17330, AT3G13277, AT4G05095, EMB2421, AT5G18790, AT1G52180, PRA1.F4, ATRPAC42, SELT, AT1G28307, AT3G60150,
CPK34, AT4G09012, LSF1, AT3G05905, AT4G20030, RPA70C, AT1G51370, AT3G50140, AT2G17970, AT4G38225, RS27A, AT4G16215, AT1G49590, AT4G10596, NTMC2T5.1, AT1G29355, AT4G12382, AT2G40400, AT4G04221, ARAD2, CYP89A6, AT4G03630, CINV1, GSTU13, RAN3,
NMD3, PRD1, AT2G17030, AT2G20784, AT5G01280, AT4G23910, AT4G35295, NIG1, AT3G44190, AT1G27400, AT3G50685, AT1G22750, AT1G48580, AT1G51580, AT1G20220, ELC, AT5G27410, AT5G25400, AT2G18900, AT1G59885, AT3G10439, AT5G55780, AT3G52960, AT5G04885, MYB87,
PUM13, LOS4, AT2G26720, AT5G23170, AT3G42150, AT1G23770, AT1G64140, AT5G51130, AT4G21820, HA5, MIR856, AT5G24980, At17.1, AT3G24506, AT2G13440, AT3G18230, AT2G29810, AT3G50250, AT2G27680, AT3G01630, FLA13, AT5G27330, RPA1A, AT1G73710, AT2G35970,
AT1G19290, CLE16, AT1G27090, AT1G02270, AT1G34300, AT3G61100, NRPC2, AT4G24840, AT4G39745, AT2G44410, AT5G40880, AT5G66540, AT2G40095, AT1G45165, AT5G02570, AT1G71865, AT5G49152, AT4G30150, AT1G32290, EC1.5, AT2G42920, GH9B18, AT3G27130, GATL4, AT4G20820,
P5CS1, AT1G05350, AT3G25660, AT1G55000, AT3G50190, AT1G64142, MAC5A, AT4G15955, MIR157d, AT1G22882, NF-YC7, AT3G29305, AT1G21327, AT3G10440, AT5G19680, MIR168b, AT2G18770, AT1G15530, AT4G33355, AT2G47115, CNGC10, ckl4, AT5G62060, AT3G24516, AT1G28310,
AT3G02590, AT3G25805, AT3G11591, AT1G27213, AT1G48750, AT4G37900, AT2G46520, UDG4, AT1G08270, AT2G17020, AT1G15240, AT5G64430, AT1G44770, AT3G45880, AT5G39370, FBA4, ATG8C, AT5G14820, AT3G26920, AT2G39100, AT5G65445, AT1G11125, CYP86A4, AT3G56670, AT5G52380,
AT3G47630, AT4G18150, AT3G09360, AT1G06540, CID9, AT2G47844, AT1G36070, RLP55, AT4G20760, AT4G24070, AT2G01300, AT2G12190, AT1G76230, AT3G43583, AT5G27510, HDG10, XXT4, AT1G11990, AT1G57720, AT3G08505, AT2G37680, AT5G66240, AT5G62330, AT4G00280, mtHsc70-1,
PCNA1, HAM2, AT5G19025, AT1G67300, AT1G47940, NRPB5, MTO3, AT5G02430, AT1G16210, AT1G16700, AT1G08845, AT4G29570, AT5G25080, MES3, AT1G22080, SNRK2.5, AT5G17560, AT1G76020, PP2-A15, AT2G41190, AT3G51265, AT2G30560, AT3G60270, AT5G49138, CDC48C,
AGP17, AT2G04340, ATK1, AT5G27950, AT4G25710, AT4G25719, AT2G19060, AT1G18680, AT4G11870, ATZW10, AAP8, PEX4, AT1G73180, AT3G28810, AT5G25752, EXO84B, NAC004, AT2G20723, CPNIFS, AT3G14890, AT2G24681, AT2G02440, AT1G69300, AT3G14060, AT1G55535,
AT5G16740, AT3G58660, PLL1, BSK9, AT2G31725, AT5G09370, HSL1, AT1G55890, AT3G42130, GR-RBP2, CYP705A8, AT3G46020, AT2G20722, AT5G40540, VAB1, AT4G12510, AT5G19050, PBC2, AT5G24970, AT4G10750, AT4G00005, MCCA, AT5G02950, UBQ14, AT2G15560,
AT3G15240, AT1G79075, GLT1, emb1473, AT4G14170, AT5G17190, MSRA5, AT1G14680, AT3G49796, DEG15, NUDX1, GLYI7, AT2G35290, AT4G31290, AT1G65550, PHS1, ACHT2, RPL24, AtSPO22, AT3G62540, AT1G76820, MYB97, GEX2, AT3G17710, AT1G52110,
AT3G52830, AT5G53910, AT1G09190, AT1G43860, GLN1.3, AT3G44950, AT2G24280, ZF14, AT5G09560, AT1G01250, AT5G62950, AT2G05812, NHL22, AT5G55580, CPK15, AT5G27400, AT4G11845, AT2G31920, AT5G55893, MIR404, STN8, emb2204, AT1G43580, GRP23, MEE69,
MLO9, MEE50, AT3G13800, AT1G55625, PLDBETA2, NAC13, KCS4, NRAMP6, AT5G40520, AT3G02650, AT5G15220, AT3G49100, AT3G44798, AT4G19980, AT2G17930, AT5G22870, AT3G13500, AT1G11710, AT4G21020, GIK, AT2G11623, AT3G13700, NRAMP2, AT2G47530, emb1513,
AT2G37690, AT2G44195, AT5G27990, AT5G49590, AT5G07900, SCAMP2, AT5G63290, AT5G50020, AT1G20967, AT1G23300, AT2G42650, CYP83A1, AT1G19140, AT5G44450, AT5G48710, AT2G02030, PRA1.E, AT5G03100, AT3G61105, AT3G16851, TSPO, AT3G08810, ADS2, AT1G21680, HMGB5,
AT1G13608, AT1G56130, RTL1, AT1G32225, AT4G20080, AT5G17360, HUA2, MEE12, BGLU1, PIF7, AT1G48210, AT2G47330, AT2G16020, RMA3, AT3G01620, AT2G45290, CHX9, AT2G41980, AT1G45248, AT3G05570, NDB2, AT4G14805, ATX1, AT1G15940, AT1G15170,
AT3G61010, AT3G07790, AT5G01910, AT3G14380, SK11, AT5G13920, RAD23C, PDE320, MKK10, AT2G47340, TBL25, AT3G06340, AT1G27880, BAG4, AGL97, AT4G05490, AT1G06002, AT5G48200, AT5G17847, AT1G54930, EMB2762, AT5G65615, ABCE1, AT1G71420, CIPK7,
AT4G10740, AT4G37380, AT1G01810, SRO3, MRLK, COL4, AT5G01595, MIR848, AT1G73875, ORP2B, AT2G11626, CIPK18, AT5G49040, AT1G77350, AT1G20720, UBP13, RSZ22, AT2G32179, AT3G49645, AT5G41265, AT1G16220, AT1G55365, AT3G61260, AT5G27460, AT3G62200,
LGT9, WRKY58, AT1G06320, AT3G02080, AT3G07910, TAF11b, AT2G10920, AT3G11450, AT4G39753, PGSIP2, AT1G22830, AT5G18740, AT3G09890, NMNAT, AT1G11230, AT2G42720, AT1G30690, AT4G39570, AT1G40087, AT1G05562, AT5G06890, AT5G51740, AT3G14740, AT2G29620, AT3G28430,
ELF5A-1, AT5G62290, AT1G61620, DMS11, LOG9, HIS1-3, BRM, CDT1, AT5G61412, AT3G27473, AT1G01448, AT4G27790, LOI1, AT2G28920, AT1G27008, AT5G25960, AT4G26380, AT1G21010, AT1G34110, AT1G67035, ENODL22, AT5G60590, AT5G27470, ENODL19, AT5G18800,
AT2G15610, AT5G07890, AT5G63300, AT3G22870, ARV1, TSC10B, AT1G55880, DER2.1, NRAMP1, AT5G35300, CYP96A5, AT3G29330, ALG3, JAZ8, AT1G27000, AT5G67411, KMS2, HAOX2, FRA1, AT3G47910, AT5G37440, AT5G66470, HPL1, STRS1, PUM14,
AT1G53785, AT2G14700, AT5G41270, MIR420, AT3G02630, CYP97A3, AT4G14840, AT3G06470, AT3G27110, AT3G01850, AT5G47930, PRT1, AT3G50420, AT5G17900, AT5G65860, FOP1, AT2G41650, AT3G13275, AT1G78280, AT5G36780, AT2G07363, AT5G56325, AT4G36600, AT1G80720, AT3G27610,
AT3G43340, AT3G23660, AT5G52820, AT3G09750, SMO1-2, AT2G25697, AT3G21295, AT5G25757, AT3G44330, AT5G09540, XYLT, AT5G58000, AT1G11640, ty2, AT5G63480, AT4G16560, AT3G49840, AT3G60410, AT3G25210, AT2G16190, AT3G01060, AT5G16100, AT1G33840, AtLEA4-1, AT3G62850,
PUX3, AT3G62470, AT1G41875, OTP43, AT5G51180, AT5G40310, EMB1006, AT1G01350, AT5G20970, BNS, AT5G40530, AT5G59020, AT5G07650, AT3G19630, AT5G66840, AT1G12130, ERD9, AT2G26810, ETR2, AT1G53780, AT1G75340, AT5G42635, AT5G40510, PEX19-2, AT1G31960,
WPP3, AT3G18570, SNX2b, AT5G28262, NFC5, AT1G48200, DES1, AT5G10050, AT4G00895, Lhca6, AT1G77340, AT5G45200, AT1G15230, AT3G62710, AT1G68570, AT4G22760, AT1G48950, AT3G51270, AT5G01010, AT1G23950, AT3G28216, AT4G04223, AT2G44660, NDF5, AT5G25230,
AT1G07025, AT3G25430, AT5G11230, ENODL18, AT1G12180, AT5G28750, AT3G18210, AT1G06640, AT3G46050, SPHK2, PRMT10, AT4G40000, AT5G43410, AT3G17720, AT4G22650, AT5G27390, AT1G63280, AT1G71430, AT5G06330

Transcription factor gene: AT3G11020
Family: ERF
Product: DRE/CRT-binding protein 2B
